Organism: Francisella uliginis. Proteins placed by automatic annotation (unreviewed entries).

Member: UDP-glucose--hexose-1-phosphate uridylyltransferase (EC 2.7.7.12). Genes: F7310_06140 (A0A1L4BVC4)
  alpha-D-galactose 1-phosphate + UDP-alpha-D-glucose = alpha-D-glucose 1-phosphate + UDP-alpha-D-galactose [RHEA:13989]
Member: UDP-glucose 4-epimerase (EC 5.1.3.2). Genes: F7310_06820 (A0A1L4BTB1)
  UDP-alpha-D-glucose = UDP-alpha-D-galactose [RHEA:22168]

Pathway: galactose metabolism (carbohydrate metabolism) in Francisella uliginis.
